Organism: Rattus norvegicus (translated from human by orthology)

Regulation collected from pathway and interaction resources:
Binding partners, no direction known: Atxn1 [HPRD, SPIKE; PMID 16713569]

Target: Clec4f
Identifier: P10716
Protein name: C-type lectin domain family 4 member F